Starch and sucrose metabolism in Saccharomyces cerevisiae S288C
Subsystem of ecMitoYeast (mitoYeast-GEM), a genome-scale metabolic model of Saccharomyces cerevisiae S288C. It holds 71 reactions and 40 genes.

1. alpha,alpha-trehalase (arm)
   H2O + trehalose → pmet_r_0193  (vacuole)
   Genes: ATH1 [YPR026W] or NTH2 [YBR001C]

2. alpha,alpha-trehalase (No1)
   1.6633e-06 holo_prot_P48016 [cytoplasm] + pmet_r_0193 [vacuole] → 2 D-glucose [vacuole]
   Genes: ATH1 [YPR026W]

3. alpha,alpha-trehalase (No2)
   1.6633e-06 holo_prot_P35172 [cytoplasm] + pmet_r_0193 [vacuole] → 2 D-glucose [vacuole]
   Genes: NTH2 [YBR001C]

4. alpha-glucosidase (arm)
   H2O + maltose → pmet_r_0198  (cytoplasm)
   Genes: MAL32 [YBR299W] or IMA1 [YGR287C] or MAL12 [YGR292W] or IMA3 [YIL172C] or IMA5 [YJL216C] or IMA4 [YJL221C]

5. alpha-glucosidase (No1)
   2.17354e-07 holo_prot_P38158 + pmet_r_0198 → 2 D-glucose  (cytoplasm)
   Genes: MAL32 [YBR299W]

6. hexokinase (D-glucose:ATP) (arm)
   ATP + D-glucose → pmet_r_0534  (cytoplasm)
   Genes: NGK1 [YLR446W] or GLK1 [YCL040W] or HXK1 [YFR053C] or HXK2 [YGL253W]

7. hexokinase (D-glucose:ATP) (No1)
   0.00016633 holo_prot_Q06204 + pmet_r_0534 → ADP + D-glucose 6-phosphate + H+  (cytoplasm)
   Genes: NGK1 [YLR446W]

8. alpha,alpha-trehalose-phosphate synthase (UDP-forming) (arm)
   D-glucose 6-phosphate + UDP-D-glucose → pmet_r_0195  (cytoplasm)
   Genes: (TPS1 [YBR126C] and TPS2 [YDR074W] and TSL1 [YML100W]) or (TPS1 [YBR126C] and TPS2 [YDR074W] and TPS3 [YMR261C])

9. alpha,alpha-trehalose-phosphate synthase (UDP-forming) (No1)
   1.7637e-06 holo_prot_P31688 + 1.7637e-06 holo_prot_P38427 + 1.7637e-06 holo_prot_Q00764 + pmet_r_0195 → alpha,alpha-trehalose 6-phosphate + H+ + UDP  (cytoplasm)
   Genes: TPS1 [YBR126C] and TPS2 [YDR074W] and TSL1 [YML100W]

10. trehalose-phosphatase (arm)
   alpha,alpha-trehalose 6-phosphate + H2O → pmet_r_1051  (cytoplasm)
   Genes: (TPS1 [YBR126C] and TPS2 [YDR074W] and TSL1 [YML100W]) or (TPS1 [YBR126C] and TPS2 [YDR074W] and TPS3 [YMR261C])

11. trehalose-phosphatase (No1)
   1.7637e-06 holo_prot_P31688 + 1.7637e-06 holo_prot_P38427 + 1.7637e-06 holo_prot_Q00764 + pmet_r_1051 → phosphate + trehalose  (cytoplasm)
   Genes: TPS1 [YBR126C] and TPS2 [YDR074W] and TSL1 [YML100W]

12. alpha,alpha-trehalase (No1)
   H2O + trehalose + 0.000289662 holo_prot_P32356 → 2 D-glucose  (cytoplasm)
   Genes: NTH1 [YDR001C]

13. trehalose-phosphatase (No2)
   1.7637e-06 holo_prot_P31688 + 1.7637e-06 holo_prot_P38426 + 1.7637e-06 holo_prot_Q00764 + pmet_r_1051 → phosphate + trehalose  (cytoplasm)
   Genes: TPS1 [YBR126C] and TPS2 [YDR074W] and TPS3 [YMR261C]

14. alpha,alpha-trehalose-phosphate synthase (UDP-forming) (No2)
   1.7637e-06 holo_prot_P31688 + 1.7637e-06 holo_prot_P38426 + 1.7637e-06 holo_prot_Q00764 + pmet_r_0195 → alpha,alpha-trehalose 6-phosphate + H+ + UDP  (cytoplasm)
   Genes: TPS1 [YBR126C] and TPS2 [YDR074W] and TPS3 [YMR261C]

15. glucose-6-phosphate isomerase (No1)
   D-glucose 6-phosphate + 4.0552e-07 holo_prot_P12709 → D-fructose 6-phosphate  (cytoplasm)
   Genes: PGI1 [YBR196C]

16. glucose-6-phosphate isomerase (reversible) (No1)
   D-fructose 6-phosphate + 4.0552e-07 holo_prot_P12709 → D-glucose 6-phosphate  (cytoplasm)
   Genes: PGI1 [YBR196C]

17. phosphoglucomutase (arm)
   D-glucose 6-phosphate → pmet_r_0888  (cytoplasm)
   Genes: PGM2 [YMR105C] or PGM1 [YKL127W]

18. phosphoglucomutase (No1)
   1.292e-06 holo_prot_P37012 + pmet_r_0888 → D-glucose 1-phosphate  (cytoplasm)
   Genes: PGM2 [YMR105C]

19. UTP-glucose-1-phosphate uridylyltransferase (arm)
   D-glucose 1-phosphate + H+ + UTP → pmet_r_1084  (cytoplasm)
   Genes: YHL012W or UGP1 [YKL035W]

20. UTP-glucose-1-phosphate uridylyltransferase (No1)
   2.9728e-06 holo_prot_P38709 + pmet_r_1084 → diphosphate + UDP-D-glucose  (cytoplasm)
   Genes: YHL012W

21. 1,3-beta-glucan synthase (arm)
   UDP-D-glucose → pmet_r_0005  (cytoplasm)
   Genes: GSC2 [YGR032W] or FKS3 [YMR306W] or (FKS1 [YLR342W] and ELO2 [YCR034W])

22. 1,3-beta-glucan synthase (No1)
   2.0833e-05 holo_prot_P40989 [cytoplasm] + pmet_r_0005 [cytoplasm] → (1->3)-beta-D-glucan [cell envelope] + H+ [cytoplasm] + UDP [cytoplasm]
   Genes: GSC2 [YGR032W]

23. 1,3-beta-glucan synthase (No2)
   2.0833e-05 holo_prot_Q04952 [cytoplasm] + pmet_r_0005 [cytoplasm] → (1->3)-beta-D-glucan [cell envelope] + H+ [cytoplasm] + UDP [cytoplasm]
   Genes: FKS3 [YMR306W]

24. 1,3-beta-glucan synthase (No3)
   2.0833e-05 holo_prot_P25358 [cytoplasm] + 2.0833e-05 holo_prot_P38631 [cytoplasm] + pmet_r_0005 [cytoplasm] → (1->3)-beta-D-glucan [cell envelope] + H+ [cytoplasm] + UDP [cytoplasm]
   Genes: FKS1 [YLR342W] and ELO2 [YCR034W]

25. glycogen (starch) synthase (arm)
   H2O + UDP-D-glucose → pmet_r_0510  (cytoplasm)
   Genes: (GSY1 [YFR015C] and GLG2 [YJL137C]) or (GSY1 [YFR015C] and GLG1 [YKR058W]) or (GLG2 [YJL137C] and GSY2 [YLR258W]) or (GLG1 [YKR058W] and GSY2 [YLR258W])

26. glycogen (starch) synthase (No1)
   6.1387e-07 holo_prot_P23337 + 6.1387e-07 holo_prot_P47011 + pmet_r_0510 → glycogen + H+ + UDP  (cytoplasm)
   Genes: GSY1 [YFR015C] and GLG2 [YJL137C]

27. glucan 1,4-alpha-glucosidase (No1)
   glycogen + H2O + 2.17354e-07 holo_prot_Q06625 → D-glucose  (cytoplasm)
   Genes: GDB1 [YPR184W]

28. glycogen phosphorylase (No1)
   glycogen + phosphate + 5.5006e-06 holo_prot_P06738 → D-glucose 1-phosphate  (cytoplasm)
   Genes: GPH1 [YPR160W]

29. phosphoglucomutase (reversible) (arm)
   D-glucose 1-phosphate → pmet_r_0888_REV  (cytoplasm)
   Genes: PGM2 [YMR105C] or PGM1 [YKL127W]

30. phosphoglucomutase (reversible) (No1)
   1.292e-06 holo_prot_P37012 + pmet_r_0888_REV → D-glucose 6-phosphate  (cytoplasm)
   Genes: PGM2 [YMR105C]

31. phosphoglucomutase (reversible) (No2)
   1.292e-06 holo_prot_P33401 + pmet_r_0888_REV → D-glucose 6-phosphate  (cytoplasm)
   Genes: PGM1 [YKL127W]

32. glycogen (starch) synthase (No2)
   6.1387e-07 holo_prot_P23337 + 6.1387e-07 holo_prot_P36143 + pmet_r_0510 → glycogen + H+ + UDP  (cytoplasm)
   Genes: GSY1 [YFR015C] and GLG1 [YKR058W]

33. glycogen (starch) synthase (No3)
   6.1387e-07 holo_prot_P27472 + 6.1387e-07 holo_prot_P47011 + pmet_r_0510 → glycogen + H+ + UDP  (cytoplasm)
   Genes: GLG2 [YJL137C] and GSY2 [YLR258W]

34. glycogen (starch) synthase (No4)
   6.1387e-07 holo_prot_P27472 + 6.1387e-07 holo_prot_P36143 + pmet_r_0510 → glycogen + H+ + UDP  (cytoplasm)
   Genes: GLG1 [YKR058W] and GSY2 [YLR258W]

35. UTP-glucose-1-phosphate uridylyltransferase (reversible) (arm)
   diphosphate + UDP-D-glucose → pmet_r_1084_REV  (cytoplasm)
   Genes: YHL012W or UGP1 [YKL035W]

36. UTP-glucose-1-phosphate uridylyltransferase (reversible) (No1)
   4.3745e-05 holo_prot_P38709 + pmet_r_1084_REV → D-glucose 1-phosphate + H+ + UTP  (cytoplasm)
   Genes: YHL012W

37. UTP-glucose-1-phosphate uridylyltransferase (reversible) (No2)
   1.0288e-05 holo_prot_P32861 + pmet_r_1084_REV → D-glucose 1-phosphate + H+ + UTP  (cytoplasm)
   Genes: UGP1 [YKL035W]

38. UTP-glucose-1-phosphate uridylyltransferase (No2)
   1.0288e-05 holo_prot_P32861 + pmet_r_1084 → diphosphate + UDP-D-glucose  (cytoplasm)
   Genes: UGP1 [YKL035W]

39. phosphoglucomutase (No2)
   1.292e-06 holo_prot_P33401 + pmet_r_0888 → D-glucose 1-phosphate  (cytoplasm)
   Genes: PGM1 [YKL127W]

40. hexokinase (D-glucose:ATP) (No2)
   1.0138e-06 holo_prot_P17709 + pmet_r_0534 → ADP + D-glucose 6-phosphate + H+  (cytoplasm)
   Genes: GLK1 [YCL040W]

41. hexokinase (D-glucose:ATP) (No3)
   1.0138e-06 holo_prot_P04806 + pmet_r_0534 → ADP + D-glucose 6-phosphate + H+  (cytoplasm)
   Genes: HXK1 [YFR053C]

42. hexokinase (D-glucose:ATP) (No4)
   2.1924e-06 holo_prot_P04807 + pmet_r_0534 → ADP + D-glucose 6-phosphate + H+  (cytoplasm)
   Genes: HXK2 [YGL253W]

43. alpha-glucosidase (No2)
   2.17354e-07 holo_prot_P53051 + pmet_r_0198 → 2 D-glucose  (cytoplasm)
   Genes: IMA1 [YGR287C]

44. alpha-glucosidase (No3)
   2.17354e-07 holo_prot_P53341 + pmet_r_0198 → 2 D-glucose  (cytoplasm)
   Genes: MAL12 [YGR292W]

45. alpha-glucosidase (No4)
   2.17354e-07 holo_prot_P0CW40 + pmet_r_0198 → 2 D-glucose  (cytoplasm)
   Genes: IMA3 [YIL172C]

46. alpha-glucosidase (No5)
   2.17354e-07 holo_prot_P40884 + pmet_r_0198 → 2 D-glucose  (cytoplasm)
   Genes: IMA5 [YJL216C]

47. alpha-glucosidase (No6)
   2.17354e-07 holo_prot_P0CW41 + pmet_r_0198 → 2 D-glucose  (cytoplasm)
   Genes: IMA4 [YJL221C]

48. exo-1,3-beta-glucan glucohydrase (arm)
   (1->3)-beta-D-glucan + H2O → pmet_r_0370  (extracellular)
   Genes: EXG2 [YDR261C] or BGL2 [YGR282C] or EXG1 [YLR300W] or DSE4 [YNR067C] or SPR1 [YOR190W]

49. exo-1,3-beta-glucan glucohydrase (No1)
   1.4854e-05 holo_prot_P52911 [cytoplasm] + pmet_r_0370 [extracellular] → D-glucose [extracellular]
   Genes: EXG2 [YDR261C]

50. exo-1,3-beta-glucan glucohydrase (No2)
   1.4854e-05 holo_prot_P15703 [cytoplasm] + pmet_r_0370 [extracellular] → D-glucose [extracellular]
   Genes: BGL2 [YGR282C]

51. exo-1,3-beta-glucan glucohydrase (No3)
   1.4854e-05 holo_prot_P23776 [cytoplasm] + pmet_r_0370 [extracellular] → D-glucose [extracellular]
   Genes: EXG1 [YLR300W]

52. exo-1,3-beta-glucan glucohydrase (No4)
   0.00026042 holo_prot_P53753 [cytoplasm] + pmet_r_0370 [extracellular] → D-glucose [extracellular]
   Genes: DSE4 [YNR067C]

53. exo-1,3-beta-glucan glucohydrase (No5)
   1.4854e-05 holo_prot_P32603 [cytoplasm] + pmet_r_0370 [extracellular] → D-glucose [extracellular]
   Genes: SPR1 [YOR190W]

54. glucan 1,4-alpha-glucosidase, vacuole (No1)
   glycogen [vacuole] + H2O [vacuole] + 2.17354e-07 holo_prot_P08019 [cytoplasm] → D-glucose [vacuole]
   Genes: SGA1 [YIL099W]

55. hexokinase (D-fructose:ATP) (arm)
   ATP + D-fructose → pmet_r_0533  (cytoplasm)
   Genes: NGK1 [YLR446W] or HXK1 [YFR053C] or HXK2 [YGL253W]

56. hexokinase (D-fructose:ATP) (No1)
   4.4587e-06 holo_prot_Q06204 + pmet_r_0533 → ADP + D-fructose 6-phosphate + H+  (cytoplasm)
   Genes: NGK1 [YLR446W]

57. hexokinase (D-fructose:ATP) (No2)
   1.0138e-06 holo_prot_P04806 + pmet_r_0533 → ADP + D-fructose 6-phosphate + H+  (cytoplasm)
   Genes: HXK1 [YFR053C]

58. hexokinase (D-fructose:ATP) (No3)
   2.1924e-06 holo_prot_P04807 + pmet_r_0533 → ADP + D-fructose 6-phosphate + H+  (cytoplasm)
   Genes: HXK2 [YGL253W]

59. hexokinase (D-mannose:ATP) (arm)
   ATP + D-mannose → pmet_r_0535  (cytoplasm)
   Genes: NGK1 [YLR446W] or HXK1 [YFR053C] or HXK2 [YGL253W]

60. hexokinase (D-mannose:ATP) (No1)
   4.4587e-06 holo_prot_Q06204 + pmet_r_0535 → ADP + D-mannose 6-phosphate + H+  (cytoplasm)
   Genes: NGK1 [YLR446W]

61. hexokinase (D-mannose:ATP) (No2)
   1.0138e-06 holo_prot_P04806 + pmet_r_0535 → ADP + D-mannose 6-phosphate + H+  (cytoplasm)
   Genes: HXK1 [YFR053C]

62. hexokinase (D-mannose:ATP) (No3)
   2.1924e-06 holo_prot_P04807 + pmet_r_0535 → ADP + D-mannose 6-phosphate + H+  (cytoplasm)
   Genes: HXK2 [YGL253W]

63. sucrose hydrolyzing enxyme (No1)
   H2O [extracellular] + sucrose [extracellular] + 8.0985e-08 holo_prot_P00724 [cytoplasm] → D-fructose [extracellular] + D-glucose [extracellular]
   Genes: SUC2 [YIL162W]

64. phosphopentomutase (arm)
   alpha-D-ribose 1-phosphate(2-) → pmet_r_0907  (cytoplasm)
   Genes: PGM1 [YKL127W] or PGM2 [YMR105C] or PRM15 [YMR278W]

65. phosphopentomutase (No1)
   1.292e-06 holo_prot_P33401 + pmet_r_0907 → ribose-5-phosphate  (cytoplasm)
   Genes: PGM1 [YKL127W]

66. phosphopentomutase (reversible) (arm)
   ribose-5-phosphate → pmet_r_0907_REV  (cytoplasm)
   Genes: PGM1 [YKL127W] or PGM2 [YMR105C] or PRM15 [YMR278W]

67. phosphopentomutase (reversible) (No1)
   1.292e-06 holo_prot_P33401 + pmet_r_0907_REV → alpha-D-ribose 1-phosphate(2-)  (cytoplasm)
   Genes: PGM1 [YKL127W]

68. phosphopentomutase (reversible) (No2)
   1.292e-06 holo_prot_P37012 + pmet_r_0907_REV → alpha-D-ribose 1-phosphate(2-)  (cytoplasm)
   Genes: PGM2 [YMR105C]

69. phosphopentomutase (reversible) (No3)
   1.6057e-06 holo_prot_Q03262 + pmet_r_0907_REV → alpha-D-ribose 1-phosphate(2-)  (cytoplasm)
   Genes: PRM15 [YMR278W]

70. phosphopentomutase (No2)
   1.292e-06 holo_prot_P37012 + pmet_r_0907 → ribose-5-phosphate  (cytoplasm)
   Genes: PGM2 [YMR105C]

71. phosphopentomutase (No3)
   1.6057e-06 holo_prot_Q03262 + pmet_r_0907 → ribose-5-phosphate  (cytoplasm)
   Genes: PRM15 [YMR278W]

Genes: GSC2, FKS3, FKS1, ELO2, ATH1, NTH2, NTH1, TPS1, TPS2, TSL1, TPS3, MAL32, IMA1, MAL12, IMA3, IMA5, IMA4, EXG2, BGL2, EXG1, DSE4, SPR1, GDB1, SGA1, PGI1, GSY1, GLG2, GLG1, GSY2, GPH1, NGK1, HXK1, HXK2, GLK1, PGM2, PGM1, PRM15, SUC2, YHL012W, UGP1